A KEGG organism pathway
Organism: Marinobacter salinisoli (Prokaryotes > Bacteria > other Gammaproteobacteria > Marinobacter)
Genes are placed on KEGG's reference pathway by orthology. The organism may not use every step.

## Reactions
epsilon-Caprolactone => 6-Hydroxyhexanoic acid. epsilon-Caprolactone + H2O <=> 6-Hydroxyhexanoic acid (R03751, EC 3.1.1.83). Catalysed by epsilon-lactone hydrolase: LPB19_08425, LPB19_15865.
5-Carboxy-2-pentenoyl-CoA => (3S)-3-Hydroxyadipyl-CoA. 5-Carboxy-2-pentenoyl-CoA + H2O <=> (3S)-3-Hydroxyadipyl-CoA (R06942, EC 4.2.1.17). Catalysed by 3-hydroxyacyl-CoA dehydrogenase / enoyl-CoA hydratase / 3-hydroxybutyryl-CoA epimerase: LPB19_14020; 3-hydroxyacyl-CoA dehydrogenase / enoyl-CoA hydratase / 3-hydroxybutyryl-CoA epimerase / enoyl-CoA isomerase: fadB (LPB19_12805).
(3S)-3-Hydroxyadipyl-CoA => 3-Oxoadipyl-CoA. (3S)-3-Hydroxyadipyl-CoA + NAD+ <=> 3-Oxoadipyl-CoA + NADH + H+ (R06941, EC 1.1.1.35). Catalysed by 3-hydroxyacyl-CoA dehydrogenase / enoyl-CoA hydratase / 3-hydroxybutyryl-CoA epimerase: LPB19_14020; 3-hydroxyacyl-CoA dehydrogenase / enoyl-CoA hydratase / 3-hydroxybutyryl-CoA epimerase / enoyl-CoA isomerase: fadB.
Cyclohexane => Cyclohexanol. Cyclohexane + Oxygen + NADH + H+ <=> Cyclohexanol + NAD+ + H2O (R06945, EC 1.14.15.3). Catalysed by alkane 1-monooxygenase: LPB19_16560, LPB19_00085.

The pathway described above: Caprolactam degradation - Marinobacter salinisoli
KEGG pathway msan00930
Class: Metabolism > Xenobiotics biodegradation and metabolism
